Ligand: Pag.B01G004019.4.v3.1
Organism: Populus alba x Populus glandulosa

Receptors in cell-cell communication lists:
Pag.B03G001642.5.v3.1: listed by PlantPhoneDB; from orthologs
Pag.B10G002183.2.v3.1: listed by PlantPhoneDB; from orthologs